NAD(+) biosynthesis in Cucumis sativus

Class: Cofactor biosynthesis. Proteins placed by automatic annotation (unreviewed entries).

Sub-pathway: NAD(+) from deamido-NAD(+) (L-Gln route)
Step 1 of 1: NAD(+) synthase (glutamine-hydrolyzing) (EC 6.3.5.1). Genes: Csa_5G149340 (A0A0A0KMF0)
  deamido-NAD(+) + L-glutamine + ATP + H2O = L-glutamate + AMP + diphosphate + NAD(+) + H(+) [RHEA:24384]

Sub-pathway: iminoaspartate from L-aspartate (oxidase route)
Step 1 of 1: L-aspartate oxidase (EC 1.4.3.16). Genes: Csa_5G524850 (A0A0A0KSH5)
  L-aspartate + O2 = iminosuccinate + H2O2 [RHEA:25876]

Sub-pathway: nicotinate D-ribonucleotide from nicotinate
Step 1 of 1: nicotinate phosphoribosyltransferase (EC 6.3.4.21). Genes: Csa_2G279170 (A0A0A0LJM4)
  5-phospho-alpha-D-ribose 1-diphosphate + nicotinate + ATP + H2O = nicotinate beta-D-ribonucleotide + ADP + phosphate + diphosphate [RHEA:36163]

Sub-pathway: quinolinate from iminoaspartate
Step 1 of 1: quinolinate synthase (EC 2.5.1.72). Genes: Csa_1G047450 (A0A0A0LRC5)
  iminosuccinate + dihydroxyacetone phosphate = quinolinate + phosphate + 2 H2O + H(+) [RHEA:25888]
